Protein neddylation in Theobroma umbraticum

Class: Protein modification. Proteins placed by automatic annotation (unreviewed entries).

Other members. Genes: LOC110421082 (A0A6J1ATR3), LOC110423530 (A0A6J1B2C0)
